O-Antigen Building Blocks Biosynthesis (SMP0488392)

Organism: Neisseria macacae ATCC 33926
Category: Metabolite Pathway / Metabolic
Propagated by homology from SMP0002101

Description
Lipopolysaccharide (LPS) is a major component of outer membrane which is consisted of lipid A-core (oligosaccharide) on both inner and outer region and O-antigen (known as distal repeating unit with four sugars: N-acetylglucosamine, glucose, rhamnose and galactose). O-antigen is part of three domains of LPS, which is attached to lipid A-core; however, O-antigen and lipid A-core are synthesized separately. In this pathway, synthesis of three of O-antigen sugars is demonstrated. UDP-α-D-galactose is converted to UDP-D-Galacto-1,4-furanose by facilitation of UDP-galactopyranose mutase. dTTP glucose-1-phosphate is derivatized to dTDP-rhamnose. Fructose-6-phosphate gains an amino group, incorporates an acetate moiety and then acquires a nucleoside diphosphate resulting in UDP-N-acetyl-D-glucosamine.

Proteins
Oxidoreductase; Glucose-1-phosphate thymidylyltransferase; ADP-L-glycero-D-manno-heptose-6-epimerase; dTDP-4-dehydrorhamnose 3,5-epimerase; dTDP-4-dehydrorhamnose reductase; Amidophosphoribosyltransferase; Phosphoglucosamine mutase; Bifunctional protein glmU; Glucose-6-phosphate isomerase; Pgi

Genes in the diagram
HMPREF9418_0803, rfbA, rfbC, rfbD, purF, glmM, glmU2, pgi

Compounds and other labels in the diagram
Acetyl-CoA; amidophosphoribosyltransferase; Coenzyme A; D-glucosamine 6-phosphate; diphosphate; dTDP-4-dehydro-6-deoxy-D-glucose; dTDP-4-dehydro-β-L-rhamnose; dTDP-6-deoxy-L-mannose; dTDP-D-glucose; Electron; Glucosamine-1P; Hydrogen Ion; L-Glutamic acid; L-Glutamine; Lipopolysaccharide; N-Acetyl-glucosamine 1-phosphate; NAD; NADH; NADP; NADPH; TDP-Rhamnose; Thymidine 5'-triphosphate; ubiquinone; UDP-D-Galacto-1,4-furanose; UDP-α-D-galactose; Uridine diphosphate-N-acetylglucosamine; Uridine triphosphate; Water; α-D-Glucose 1-phosphate; β-D-fructofuranose 6-phosphate; β-D-Glucose 6-phosphate

Reactions among these elements
1. D-glucosamine 6-phosphate <=> Glucosamine-1P; catalysed by phosphoglucosamine mutase
2. dTDP-4-dehydro-6-deoxy-D-glucose <=> dTDP-4-dehydro-β-L-rhamnose; catalysed by dTDP-4-dehydrorhamnose 3,5-epimerase
3. dTDP-4-dehydro-β-L-rhamnose + NADPH + Hydrogen Ion => dTDP-6-deoxy-L-mannose + NADP; catalysed by dTDP-4-Dehydrorhamnose reductase, dTDP-4-dehydrorhamnose reductase
4. dTDP-4-dehydro-β-L-rhamnose + NADH + Hydrogen Ion => NADP + TDP-Rhamnose; catalysed by dTDP-4-Dehydrorhamnose reductase, dTDP-4-dehydrorhamnose reductase